S-adenosyl-L-methionine biosynthesis in Paenimyroides marinum

Class: Amino-acid biosynthesis. Proteins placed by automatic annotation (unreviewed entries).

Sub-pathway: S-adenosyl-L-methionine from L-methionine
Step 1 of 1: methionine adenosyltransferase (EC 2.5.1.6). Genes: metK (SAMN02927937_00753, A0A1H6K3Q6)
  L-methionine + ATP + H2O = S-adenosyl-L-methionine + phosphate + diphosphate [RHEA:21080]
